EMBL GEMs Sinomonas atrocyanea KCTC 3377: Inorganic Ion Transport and Metabolism
Organism: Sinomonas atrocyanea KCTC 3377
32 reactions and 17 genes.
The model file names no subsystems; reactions are grouped by the subsystem or pathway that their identifiers have in BiGG, VMH, KEGG or MetaCyc, so a group may be only a fragment of its pathway.

1. Calcium / sodium antiporter (1:1)
   Calcium [cytosol] + Sodium [periplasm] ⇌ Sodium [cytosol] + Calcium [periplasm]
   Genes: WP_066498137.1

2. Chloride transport out via proton antiport (2:1) (periplasm)
   H+ [cytosol] + 2 Chloride [periplasm] → 2 Chloride [cytosol] + H+ [periplasm]
   Genes: WP_084249234.1

3. Cobalt (Co+2) ABC transporter (periplasm)
   ATP [cytosol] + Co2+ [cytosol] + H2O [cytosol] → ADP [cytosol] + H+ [cytosol] + Phosphate [cytosol] + Co2+ [periplasm]
   Genes: WP_066496815.1

4. Cobalt (Co+2) transport out via proton antiport (periplasm)
   Co2+ [cytosol] + H+ [periplasm] → H+ [cytosol] + Co2+ [periplasm]
   Genes: WP_066500808.1

5. Glycosyl transferase
   Enterochelin + UDPglucose → H+ + UDP + Enterobactin monoglycosylated  (cytosol)

6. Glycosyl transferase
   UDPglucose + Enterobactin monoglycosylated → H+ + UDP + Salmochelin-S4  (cytosol)

7. Iron (II) transport in via proton symport (periplasm)
   Fe2+ [periplasm] + H+ [periplasm] → Fe2+ [cytosol] + H+ [cytosol]
   Genes: WP_066498648.1

8. Enterochelin transport (secretion periplasm)
   Enterochelin [periplasm] + H+ [periplasm] → H+ [cytosol] + Enterochelin [extracellular space]

9. Ferroxidase, EC 1.16.3.1
   4 Fe2+ + 4 H+ + O2 → 4 Fe3+ + 2 H2O  (periplasm)
   Genes: WP_084249625.1

10. Mercury (Hg+2) ABC transporter (periplasm)
   ATP [cytosol] + H2O [cytosol] + Hg2+ [cytosol] → ADP [cytosol] + H+ [cytosol] + Phosphate [cytosol] + Hg2+ [periplasm]
   Genes: WP_066496815.1

11. Potassium ABC transporter (periplasm), EC 3.6.3.12
   ATP [cytosol] + H2O [cytosol] + Potassium [periplasm] → ADP [cytosol] + H+ [cytosol] + Potassium [cytosol] + Phosphate [cytosol]
   Genes: WP_066499191.1 and WP_084249536.1 and WP_084249537.1

12. Potassium transport in via proton symport (periplasm)
   H+ [periplasm] + Potassium [periplasm] → H+ [cytosol] + Potassium [cytosol]
   Genes: WP_066497521.1

13. Magnesium (Mg+2) ABC transporter (ubtake, periplasm), EC 3.6.3.2
   ATP [cytosol] + H2O [cytosol] + Magnesium [periplasm] → ADP [cytosol] + H+ [cytosol] + Magnesium [cytosol] + Phosphate [cytosol]
   Genes: WP_066495698.1 or WP_084249251.1 or WP_084249600.1

14. Manganese (Mn+2) transport out via proton antiport (periplasm)
   Mn2+ [cytosol] + H+ [periplasm] → H+ [cytosol] + Mn2+ [periplasm]
   Genes: WP_066500808.1

15. Sodium proton antiporter (H:NA is 2) (periplasm)
   Sodium [cytosol] + 2 H+ [periplasm] → 2 H+ [cytosol] + Sodium [periplasm]
   Genes: WP_066497006.1

16. Ammonia reversible transport (periplasm)
   Ammonium [periplasm] ⇌ Ammonium [cytosol]
   Genes: none (spontaneous)

17. O2 transport via diffusion (periplasm)
   O2 [periplasm] ⇌ O2 [cytosol]
   Genes: none (spontaneous)

18. Phosphate reversible transport via symport (periplasm)
   H+ [periplasm] + Phosphate [periplasm] ⇌ H+ [cytosol] + Phosphate [cytosol]
   Genes: WP_066494571.1

19. Salmochelin S4 transport secretion periplasm
   H+ [periplasm] + Salmochelin-S4 [periplasm] → H+ [cytosol] + Salmochelin-S4 [extracellular space]

20. Cadmium (Cd+2) ABC transporter (periplasm), EC 3.6.3.46
   ATP [cytosol] + Cadmium [cytosol] + H2O [cytosol] → ADP [cytosol] + H+ [cytosol] + Phosphate [cytosol] + Cadmium [periplasm]
   Genes: WP_066496815.1

21. Cadmium (+2) transport in via permease (no H+)
   Cadmium [periplasm] → Cadmium [cytosol]

22. Cadmium (Cd+2) transport out via proton antiport (periplasm)
   Cadmium [cytosol] + H+ [periplasm] → H+ [cytosol] + Cadmium [periplasm]
   Genes: WP_066500808.1

23. Copper (Cu+2) ABC transporter (periplasm), EC 3.6.3.4
   ATP [cytosol] + Cu2+ [cytosol] + H2O [cytosol] → ADP [cytosol] + H+ [cytosol] + Phosphate [cytosol] + Cu2+ [periplasm]
   Genes: WP_066496815.1

24. Copper transport in via permease (no H+)
   Cu2+ [periplasm] → Cu2+ [cytosol]

25. Nickle (Ni+2) ABC transporter (periplasm), EC 3.6.3.24
   ATP [cytosol] + H2O [cytosol] + Nickel [cytosol] → ADP [cytosol] + H+ [cytosol] + Phosphate [cytosol] + Nickel [periplasm]
   Genes: WP_066496815.1

26. Nickel transport via ABC system (uptake, periplasm), EC 3.6.3.24
   ATP [cytosol] + H2O [cytosol] + Nickel [periplasm] → ADP [cytosol] + H+ [cytosol] + Nickel [cytosol] + Phosphate [cytosol]
   Genes: WP_084249251.1

27. Nickle (Ni+2) transport out via proton antiport (periplasm)
   Nickel [cytosol] + H+ [periplasm] → H+ [cytosol] + Nickel [periplasm]
   Genes: WP_066500808.1

28. Nitrite transport in via proton symport, reversible (periplasm)
   H+ [periplasm] + Nitrite [periplasm] ⇌ H+ [cytosol] + Nitrite [cytosol]
   Genes: WP_066496110.1

29. Nitrate transport in via nitrite antiport (periplasm)
   Nitrite [cytosol] + Nitrate [periplasm] → Nitrate [cytosol] + Nitrite [periplasm]
   Genes: WP_066497049.1

30. Zinc (Zn+2) ABC transporter, efflux (periplasm), EC 3.6.3.5
   ATP [cytosol] + H2O [cytosol] + Zinc [cytosol] → ADP [cytosol] + H+ [cytosol] + Phosphate [cytosol] + Zinc [periplasm]
   Genes: WP_066496815.1

31. Zinc transport in via permease (no H+)
   Zinc [periplasm] → Zinc [cytosol]

32. Zinc (Zn+2) transport out via proton antiport (periplasm)
   Zinc [cytosol] + H+ [periplasm] → H+ [cytosol] + Zinc [periplasm]
   Genes: WP_066500808.1

Genes: WP_066498137.1, WP_066496815.1, WP_066500808.1, WP_084249234.1, WP_066498648.1, WP_084249625.1, WP_066499191.1, WP_084249536.1, WP_084249537.1, WP_066497521.1, WP_066495698.1, WP_084249251.1, WP_084249600.1, WP_066497006.1, WP_066496110.1, WP_066497049.1, WP_066494571.1